ophthalmate biosynthesis

Organism: Zea mays HP301
Source: MaizeGDB_E2P2_HP301 E2P2 pathway table (computationally predicted pathway/genome database)

Identifier: PWY-8043
Synonyms: ophthalmic acid biosynthesis
Pathway class: Other Biosynthesis
Linked pathways: 2-oxobutanoate -> L-cystathionine + H2O => L-cysteine + 2-oxobutanoate + ammonium
Expected taxonomic range: Eukaryota; Cyanobacteriota
Expected taxonomic range: Eukaryota; Cyanobacteriota
References: PMID 16608839, 13572330, 13522597, 4772629, 5927446, 27827456, 637852, 6721150, 26713511, 29413907, 27426274, 29352090

Summary (from the reference record of this pathway):
Ophthalmate is a tripeptide analog of glutathione in which the L-cysteine group is replaced by (S)-2-aminobutanoate. It was first discovered during the study of peptides present in calf lens, and was named based on its presence in that tissue [PMID 13471529]. The exact structure was reported in 1958 [PMID 13522597]. The similarity in the structures of ophthalmate and glutathione prompted the suggestion that the two share the same biosynthetic pathway. Indeed, incubation of L-glutamate, (S)-2-aminobutanoate, and glycine in the presence of ATP and lens extract resulted in the biosynthesis of ophthalmate. The authors noted that this process consisted of two enzymatic reactions, and that at least one of the enzymes also participated in glutathione biosynthesis [PMID 13572330]. In a different study of the bovine lens, radioactivity from labeled L-glutamate was found in ophthalmate, supporting the proposed pathway [PMID 4772629]. While both glutathione and ophthalmate are produced by the enzymes, production of the former is usually much more significant. A study with rabbit lens found that the rate of glutathione formation under normal conditions was more than 40 fold higher than that of ophthalmate [PMID 5927446]. In addition to L-glutamate, the second input of the pathway is (S)-2-aminobutanoate. This compound has been shown to be produced from 2-oxobutanoate by a number of aminotransferases, such as aspartate aminotransferase 1 [PMID 27827456]. 2-oxobutanoate is produced by many enzymes, but the main source is belived to be EC 4.4.1.1, cystathionine γ-lyase, which is involved in L-cysteine production [PMID 27827456]. Later studies have shown that production of ophthalmate is not limited to the lens. Studies with mouse have shown synthesis taking place in the liver and the kidney [PMID 637852]. Ophthalmate was also detected in liver and brain of higher animals [PMID 6721150]. More recent work has shown that ophthalmate production is not limited to mammals. It was first discovered that both ophthalmate and norophthalmate form and accumulate in the model cyanobacterium Synechocystis sp. PCC 6803 that has been stressed by glucose [PMID 26713511]. It was later announced that both compounds are produced in all plants [PMID 29413907]. Since conjugation with glutathione is one of the main pathways for the detoxification of reactive metabolites in the liver, depletion of glutathione concentration is a sign of oxidative stress. However, glutathione concentration is difficult to measure directly due to its instability. As the first enzyme of the pathway, EC 6.3.2.2, glutamate—cysteine ligase, is inhibited by glutathione, ophthalmate production is expected to be reversibly correlated to glutathione concentration and thus the serum concentration of ophthalmate has been suggested as a sensitive indicator of hepatic glutathione depletion and oxidative stress [PMID 16608839]. Later work suggested that ophthalmate concentration on its own is not a reliable marker since additional information about the L-methionine status of the system is needed in order to relate it uniquely to the intracellular glutathione concentration. However, when ophthalmate concentration is measured simultaneously with 5-oxo-L-proline concentration, a direct inference of the glutathione concentration can be made [PMID 21888969, 23632663]. An Escherichia coli ΔyggS mutant, which accumulates large amounts of 2-oxobutanoate and (S)-2-aminobutanoate, has been found to produce large amounts of ophthalmate [PMID 27426274]. Further modifications, which included overexpressing gshA and gshB, modifying GshA to avoid inhibition by GSH, and eliminating the catabolic enzyme γ-glutamyltranspeptidase, which can catabolize ophthalmate, resulted in a strain that produces 277 μmol ophthalmate per liter in 24 h [PMID 29352090].

Steps:
1. L-glutamate + 2-oxobutanoate <=> (S)-2-aminobutanoate + 2-oxoglutarate (EC 2.6.1.-; RXN-20408)
   no enzyme is linked to this step in the database
2. L-glutamate + (S)-2-aminobutanoate + ATP => γ-L-glutamyl-(S)-2-aminobutanoate + ADP + phosphate + H+ (EC 6.3.2.2; RXN-20400)
   enzyme: glutamate--cysteine ligase, encoded by Zm00027ab208940, Zm00027ab240310, Zm00027ab270400, Zm00027ab360050
3. glycine + γ-L-glutamyl-(S)-2-aminobutanoate + ATP => ophthalmate + ADP + phosphate + H+ (EC 6.3.2.3; RXN-20401)
   enzyme: glutathione synthase, encoded by Zm00027ab116150, Zm00027ab116180, Zm00027ab116190, Zm00027ab116250, Zm00027ab139530

Genes (9): Zm00027ab208940, Zm00027ab240310, Zm00027ab270400, Zm00027ab360050, Zm00027ab116150, Zm00027ab116180, Zm00027ab116190, Zm00027ab116250, Zm00027ab139530
